Pathway: ABC transporters - Sulfurimonas paralvinellae
KEGG pathway spal02010
Organism: Sulfurimonas paralvinellae (Prokaryotes > Bacteria > Campylobacterota > Sulfurimonas)
Projected from a reference pathway through KEGG orthologs, so not all of it need apply to this organism.
Class: Environmental Information Processing > Membrane transport

[Interactions and regulation (reference wiring, genes placed by orthology)]
- Orthophosphate is linked to the complex of pstB + pstA + pstC + pstS (relation type not given).
- Molybdate is linked to the complex of FM071_09365 [modC] + modB + modA (relation type not given).
- Lipoprotein is linked to the complex of FM071_01685 [lolD] + FM071_05205 [lolC_E_F] (relation type not given).
- Lipopolysaccharide is linked to the complex of lptB + FM071_07890 [lptG] + FM071_04435 [lptF] (relation type not given).
- Phospholipid is linked to the complex of FM071_02435 [mlaF] + FM071_02430 [mlaE] + FM071_02440 [mlaD] (relation type not given).
- Zinc cation is linked to the complex of FM071_10210 [znuC] + FM071_10205 [znuB] + FM071_10215 [znuA] (relation type not given).

[Genes]
- modA (FM071_09350): molybdate ABC transporter substrate-binding protein [K02020]
- modB (FM071_09360): molybdate ABC transporter permease subunit [K02018]
- FM071_09365: ATP-binding cassette domain-containing protein [K02017; EC 7.3.2.5]
- FM071_02440: MCE family protein [K02067]
- FM071_02430: ABC transporter permease [K02066]
- FM071_02435: ATP-binding cassette domain-containing protein [K02065]
- pstS (FM071_08870): phosphate ABC transporter substrate-binding protein PstS [K02040]
- pstC (FM071_08875): phosphate ABC transporter permease subunit PstC [K02037]
- pstA (FM071_08880): phosphate ABC transporter permease PstA [K02038]
- pstB (FM071_08885): phosphate ABC transporter ATP-binding protein [K02036; EC 7.3.2.1]
- FM071_10215: zinc ABC transporter substrate-binding protein [K09815]
- FM071_10205: metal ABC transporter permease [K09816]
- FM071_10210: metal ABC transporter ATP-binding protein [K09817; EC 7.2.2.20]
- FM071_05205: ABC transporter permease [K09808]
- FM071_01685: ATP-binding cassette domain-containing protein [K09810; EC 7.6.2.-]
- FM071_04435: LptF/LptG family permease [K07091]
- FM071_07890: LptF/LptG family permease [K11720]
- lptB (FM071_05385): LPS export ABC transporter ATP-binding protein [K06861; EC 7.5.2.5]
- FM071_03385: cell division protein FtsX [K09811]
- FM071_03380: ABC transporter ATP-binding protein [K09812]
- FM071_07320: ABC transporter ATP-binding protein [K11085; EC 7.5.2.6]
- FM071_02235: type I secretion system permease/ATPase [K12541]
- FM071_06935: type I secretion system permease/ATPase [K12541]
